Organism: Salinigranum rubrum. Proteins placed by automatic annotation (unreviewed entries).

Sub-pathway: UDP from UMP (UMPK route)
Step 1 of 1: UMP kinase (EC 2.7.4.22). Genes: pyrH (C2R22_17860, A0A2I8VMX8)
  UMP + ATP = UDP + ADP [RHEA:24400]

Sub-pathway: CTP from UDP
Step 2 of 2: CTP synthase (glutamine hydrolyzing) (EC 6.3.4.2). Genes: pyrG (C2R22_16165, A0A2I8VM42)
  UTP + L-glutamine + ATP + H2O = CTP + L-glutamate + ADP + phosphate + 2 H(+) [RHEA:26426]
  L-glutamine + H2O = L-glutamate + NH4(+) [RHEA:15889]
  UTP + NH4(+) + ATP = CTP + ADP + phosphate + 2 H(+) [RHEA:16597]

Pathway: CTP biosynthesis via de novo pathway (pyrimidine metabolism) in Salinigranum rubrum.
